Chlorella Ohadii GEM (fayazsoleymani/c_ohadii_GEM): ubiquinol-10 biosynthesis (prokaryotic)
Organism: Chlorella ohadii
3 reactions and 2 genes.

1. 2-decaprenyl-6-hydroxyphenol methylase, EC 2.1.1.222
   3-(all-trans-decaprenyl)benzene-1,2-diol + S-adenosyl-L-methionine => 6-(all-trans-decaprenyl)-2-methoxy-phenol + H+ + S-adenosyl-L-homocysteine  (mitochondrion)
   Genes: KAI7840350.1

2. 6-decaprenyl-2-methoxy-1,4-benzoquinol methylase;ubiquinone biosynthesis methyltransferase, EC 2.1.1.201
   all trans-decaprenyl-2-methoxy-6-1,4-benzoquinol + S-adenosyl-L-methionine => S-adenosyl-L-homocysteine + 6-methoxy-3-methyl-2-all-trans-decaprenyl-1,4-benzoquinol + H+  (cytoplasm)
   Genes: KAI7841685.1

3. 3-demethylubiquinone-10 3-O-methyltransferase;3-demethylubiquinol-10 3-O-methyltransferase, EC 2.1.1.64
   3-demethylubiquinol-10 + S-adenosyl-L-methionine => ubiquinol-10 + H+ + S-adenosyl-L-homocysteine  (mitochondrion)
   Genes: KAI7840350.1